Taurine and hypotaurine metabolism - Rahnella inusitata
KEGG pathway riu00430
Organism: Rahnella inusitata (Prokaryotes > Bacteria > Enterobacteria > Rahnella)
Projected from a reference pathway through KEGG orthologs, so not all of it need apply to this organism.
Class: Metabolism > Metabolism of other amino acids

## Phosphate acetyltransferase-acetate kinase pathway, acetyl-CoA => acetate (module M00579, complete in this genome)
(1) Acetyl-CoA <=> Acetyl phosphate. Acetyl-CoA + Orthophosphate <=> CoA + Acetyl phosphate (R00230, EC 2.3.1.8). Catalysed by phosphate acetyltransferase: pta (I2123_08275).
(2) Acetyl phosphate <=> Acetate. ATP + Acetate <=> ADP + Acetyl phosphate (R00315, EC 2.7.2.1). Catalysed by acetate kinase: ackA (I2123_08280).

## Further reactions
Taurine => 5-L-Glutamyl-taurine. (5-L-Glutamyl)-peptide + Taurine <=> Peptide + 5-L-Glutamyl-taurine (R01687, EC 2.3.2.2). Catalysed by gamma-glutamyltranspeptidase / glutathione hydrolase: ggt (I2123_18875).
Taurine => Aminoacetaldehyde + Sulfite. Taurine + 2-Oxoglutarate + Oxygen <=> Sulfite + Aminoacetaldehyde + Succinate + CO2 (R05320, EC 1.14.11.17). Catalysed by taurine dioxygenase: tauD (I2123_03400).

## Modules complete in this genome
Phosphate acetyltransferase-acetate kinase pathway, acetyl-CoA => acetate (M00579)
